One subsystem of EMBL GEMs Lactobacillus psittaci DSM 15354, a genome-scale metabolic model of Lactobacillus psittaci DSM 15354: 4 reactions and 3 genes.
The model file names no subsystems; reactions are grouped by the subsystem or pathway that their identifiers have in BiGG, VMH, KEGG or MetaCyc, so a group may be only a fragment of its pathway.

1. 6-phospho-beta-galactosidase
   H2O + Lactose-6-phosphate -> D-Glucose + D-Galactose 6-phosphate  (cytosol)

2. Galactose-6-phosphate isomerase
   D-Galactose 6-phosphate <-> D-Tagatose 6-phosphate  (cytosol)
   Genes: WP_027825512.1 and WP_051237972.1

3. Galactose 1 phosphate uridylyltransferase, EC 2.7.7.64
   Alpha-D-Galactose 1-phosphate + H+ + UTP <-> Diphosphate + UDPgalactose  (cytosol)

4. Raffinose galactohydrolase, EC 3.2.1.22
   H2O + Raffinose -> D-Galactose + Sucrose  (cytosol)
   Genes: WP_027825794.1

Genes: WP_027825512.1, WP_051237972.1, WP_027825794.1

Subsystem: Galactose metabolism